AGORA2 Bacteroides uniformis ERR2221138: Valine, leucine, and isoleucine metabolism
Organism: Bacteroides uniformis ERR2221138
22 reactions and 12 genes.

1. (R)-2,3-Dihydroxy-3-methylpentanoate:NADP+ oxidoreductase (23DHMPO), EC 1.1.1.86
   (R)-2,3-Dihydroxy-3-methylpentanoate + NADP+ <-> (R)-3-Hydroxy-3-methyl-2-oxopentanoate + H+ + NADPH  (cytosol)
   Genes: ERR2221138.contigs.RAST.CDS.3511

2. (S)-2-Aceto-2-hydroxybutanoate isomerase (2AHBUTI), EC 1.1.1.86, 5.4.99.3
   (S)-2-Aceto-2-hydroxybutanoate <-> (R)-3-Hydroxy-3-methyl-2-oxopentanoate  (cytosol)
   Genes: ERR2221138.contigs.RAST.CDS.3511

3. dihydroxy-acid dehydratase (2,3-dihydroxy-3-methylbutanoate) (DHAD1), EC 4.2.1.9
   (R)-2,3-Dihydroxy-3-methylbutanoate -> 3-methyl-2-oxobutanoate + H2O  (cytosol)
   Genes: ERR2221138.contigs.RAST.CDS.3507

4. 3-methyl-2-oxobutanoate synthase (3MOBS), EC 2.3.3.13, 4.1.3.12
   3-Carboxy-3-hydroxy-4-methylpentanoate + CoA + H+ <-> 3-methyl-2-oxobutanoate + Acetyl-CoA + H2O  (cytosol)
   Genes: ERR2221138.contigs.RAST.CDS.747

5. Valine Transaminase (VALTA), EC 2.6.1.42, 2.6.1.6
   2-Oxoglutarate + L-valine <-> 3-methyl-2-oxobutanoate + L-glutamate  (cytosol)
   Genes: ERR2221138.contigs.RAST.CDS.3242

6. Isoleucine Transaminase (ILETA), EC 2.6.1.42
   2-Oxoglutarate + L-isoleucine <-> 3-methyl-2-oxopentanoate + L-glutamate  (cytosol)
   Genes: ERR2221138.contigs.RAST.CDS.3242

7. 2-oxoisovalerate dehydrogenase (acylating; 3-methyl-2-oxopentanoate) (OIVD3), EC 1.2.1.25
   3-methyl-2-oxopentanoate + CoA + NAD+ -> 2-methylbutanoyl-CoA(4-) + CO2 + NADH  (cytosol)

8. Leucine Transaminase (LEUTA), EC 2.6.1.42, 2.6.1.6, 2.6.1.67
   2-Oxoglutarate + L-leucine <-> 4-methyl-2-oxopentanoate + L-glutamate  (cytosol)
   Genes: ERR2221138.contigs.RAST.CDS.3242

9. 2-oxoisovalerate dehydrogenase (acylating; 4-methyl-2-oxopentaoate) (OIVD1r), EC 1.2.1.25
   4-methyl-2-oxopentanoate + CoA + NAD+ <-> CO2 + Isovaleryl-CoA + NADH  (cytosol)

10. Dihydroxy-acid dehydratase (2,3-dihydroxy-3-methylpentanoate) (DHAD2), EC 4.2.1.9
   (R)-2,3-Dihydroxy-3-methylpentanoate -> 3-methyl-2-oxopentanoate + H2O  (cytosol)
   Genes: ERR2221138.contigs.RAST.CDS.3507

11. 3-isopropylmalate dehydrogenase (EC 1.1.1.85) (IPMDr)
   3-Carboxy-2-hydroxy-4-methylpentanoate + NAD+ <-> 3-Carboxy-4-methyl-2-oxopentanoate + H+ + NADH  (cytosol)
   Genes: ERR2221138.contigs.RAST.CDS.752

12. 3-isopropylmalate dehydratase (IPPMIa), EC 4.2.1.33
   3-Carboxy-2-hydroxy-4-methylpentanoate <-> 2-Isopropylmaleate + H2O  (cytosol)
   Genes: ERR2221138.contigs.RAST.CDS.749 or ERR2221138.contigs.RAST.CDS.748 or (ERR2221138.contigs.RAST.CDS.748 and ERR2221138.contigs.RAST.CDS.749)

13. 2-isopropylmalate hydratase (IPPMIb), EC 4.2.1.33
   2-Isopropylmaleate + H2O <-> 3-Carboxy-3-hydroxy-4-methylpentanoate  (cytosol)
   Genes: ERR2221138.contigs.RAST.CDS.749 or ERR2221138.contigs.RAST.CDS.748 or (ERR2221138.contigs.RAST.CDS.748 and ERR2221138.contigs.RAST.CDS.749)

14. ketol-acid reductoisomerase (2,3-dihydroxy-3-methylbutanoate) (KARA1), EC 1.1.1.86
   (R)-2,3-Dihydroxy-3-methylbutanoate + NADP+ <-> (S)-2-Acetolactate + H+ + NADPH  (cytosol)
   Genes: ERR2221138.contigs.RAST.CDS.3511

15. 2-Acetolactate pyruvate-lyase (carboxylating) (ACLS_b), EC 2.2.1.6
   (S)-2-Acetolactate + Thiamine diphosphate <-> Hydroxy ethyl Thiamin diphosphate + Pyruvate  (cytosol)
   Genes: ERR2221138.contigs.RAST.CDS.3508 and ERR2221138.contigs.RAST.CDS.3509

16. (S)-2-Aceto-2-hydroxybutanoate pyruvate-lyase (carboxylating) (ACHBPL), EC 2.2.1.6
   2-Oxobutanoate + Hydroxy ethyl Thiamin diphosphate <-> (S)-2-Aceto-2-hydroxybutanoate + Thiamine diphosphate  (cytosol)
   Genes: ERR2221138.contigs.RAST.CDS.3509 and ERR2221138.contigs.RAST.CDS.3508

17. pyruvatethiamin diphosphate acetaldehydetransferase (ACLS_a), EC 2.2.1.6
   H+ + Pyruvate + Thiamine diphosphate -> CO2 + Hydroxy ethyl Thiamin diphosphate  (cytosol)
   Genes: ERR2221138.contigs.RAST.CDS.3508 and ERR2221138.contigs.RAST.CDS.3509

18. (S)-2-Acetolactate isomerase (ALACI), EC 5.4.99.3, 1.1.1.86
   (S)-2-Acetolactate <-> 2-Oxo-3-hydroxyisovalerate  (cytosol)
   Genes: ERR2221138.contigs.RAST.CDS.3511

19. ketol-acid reductoisomerase (2,3-dihydroxy-3-methylbutanoate) (KARA3), EC 1.1.1.86
   (R)-2,3-Dihydroxy-3-methylbutanoate + NADP+ <-> 2-Oxo-3-hydroxyisovalerate + H+ + NADPH  (cytosol)
   Genes: ERR2221138.contigs.RAST.CDS.3511

20. Leucine oxidation by gut bacteria (LEUO)
   2 H2O + 3 L-leucine -> CO2 + 2 Isocaproate + Isovalerate, 3-Methylbutanoate + 3 Ammonium  (cytosol)

21. Methylmalonyl Coenzyme A Decarboxylase (MMCD), EC 4.1.1.9
   H+ + (S)-methylmalonyl-CoA(5-) -> CO2 + Propanoyl-CoA  (cytosol)
   Genes: (ERR2221138.contigs.RAST.CDS.1201 or ERR2221138.contigs.RAST.CDS.1896) or ERR2221138.contigs.RAST.CDS.1204

22. Valine oxidation by gut bacteria (VALO)
   4 H2O + 5 L-valine -> CO2 + H+ + 6 Isobutyrate, 2-Methylpropanoate + 5 Ammonium  (cytosol)

Genes: ERR2221138.contigs.RAST.CDS.3511, ERR2221138.contigs.RAST.CDS.747, ERR2221138.contigs.RAST.CDS.3509, ERR2221138.contigs.RAST.CDS.3508, ERR2221138.contigs.RAST.CDS.3507, ERR2221138.contigs.RAST.CDS.3242, ERR2221138.contigs.RAST.CDS.752, ERR2221138.contigs.RAST.CDS.749, ERR2221138.contigs.RAST.CDS.748, ERR2221138.contigs.RAST.CDS.1201, ERR2221138.contigs.RAST.CDS.1896, ERR2221138.contigs.RAST.CDS.1204